A KEGG organism pathway
Organism: Fastidiosipila sanguinis (Prokaryotes > Bacteria > Clostridia > Fastidiosipila)
Genes are placed on KEGG's reference pathway by orthology. The organism may not use every step.

[Reactions]
- Creatinine => N-Methylhydantoin. Creatinine + H2O <=> N-Methylhydantoin + Ammonia (R02922, EC 3.5.4.21). Catalysed by cytosine/creatinine deaminase: C5Q98_05945, C5Q98_06010.
- Peptide => L-Proline. Peptide + H2O <=> L-Proline + Peptide (R00135, EC 3.4.11.5). Catalysed by proline iminopeptidase: pip (C5Q98_00395).

The pathway described above: Arginine and proline metabolism - Fastidiosipila sanguinis
KEGG pathway fsa00330
Class: Metabolism > Amino acid metabolism
